# Photosynthesis > photophosphorylation > chlororespiration > NADH dehydrogenase-like (NDH) complex > lumen subcomplex L > component PnsL5

Organism: Oryza alta
Source: MapMan bin assignment (PLAZA 5.0)

Genes assigned to this bin (2):
- GWHGAZTO081394
- GWHGAZTO032325

Identifier: 1.1.8.1.4.5
Parent bin: Photosynthesis > photophosphorylation > chlororespiration > NADH dehydrogenase-like (NDH) complex > lumen subcomplex L
